D-Glutamine and D-glutamate metabolism in unclassified Clostridiales 4 (metagenomic species pangenome msp_0790)
Subsystem of Gut microbiome atlas model msp_0790, a genome-scale metabolic model of unclassified Clostridiales 4 (metagenomic species pangenome msp_0790). It holds 3 reactions.
The model file names no subsystems; reactions are grouped by the subsystem or pathway that their identifiers have in BiGG, VMH, KEGG or MetaCyc, so a group may be only a fragment of its pathway.

reaction | equation | compartment | EC | gene rule | PMID
rxn00193: L-Glutamate racemase | L-Glutamate <=> D-Glutamate | cytosol | 5.1.1.3 | - | -
rxn02008: UDP-N-acetylmuramoyl-L-alanine:D-glutamate ligase(ADP-forming) | ATP + D-Glutamate + UDP-N-acetylmuramoyl-L-alanine => ADP + Phosphate + H+ + UDP-N-acetylmuramoyl-L-alanyl-D-glutamate | cytosol | 6.3.2.9 | - | -
rxn02286: UDP-N-acetylmuramate:L-alanine ligase (ADP-forming) | ATP + L-Alanine + UDP-MurNAc => ADP + Phosphate + H+ + UDP-N-acetylmuramoyl-L-alanine | cytosol | 6.3.2.8 | - | -